Pathway: Glycine, serine and threonine metabolism - Brevibacillus aydinogluensis
KEGG pathway bayd00260
Organism: Brevibacillus aydinogluensis (Prokaryotes > Bacteria > Bacilli > Brevibacillus)
Genes are placed on KEGG's reference pathway by orthology. The organism may not use every step.
Only part of this genome's gene assignments is listed here.
Class: Metabolism > Amino acid metabolism

Serine is derived from 3-phospho-D-glycerate, an intermediate of glycolysis, and glycine is derived from serine. Threonine is an essential amino acid, which animals cannot synthesize. In bacteria and plants, threonine is derived from aspartate.

## Threonine biosynthesis, aspartate => homoserine => threonine (module M00018, complete in this genome)
(1) L-Aspartate => 4-Phospho-L-aspartate. ATP + L-Aspartate <=> ADP + 4-Phospho-L-aspartate (R00480, EC 2.7.2.4). Catalysed by aspartate kinase: dapG (BSPP4475_09200), BSPP4475_10290, BSPP4475_14550.
(2) 4-Phospho-L-aspartate => L-Aspartate 4-semialdehyde. L-Aspartate 4-semialdehyde + Orthophosphate + NADP+ <=> 4-Phospho-L-aspartate + NADPH + H+ (R02291, EC 1.2.1.11). Catalysed by aspartate-semialdehyde dehydrogenase: BSPP4475_09195.
(3) L-Aspartate 4-semialdehyde <=> L-Homoserine. L-Homoserine + NAD+ <=> L-Aspartate 4-semialdehyde + NADH + H+ (R01773, EC 1.1.1.3). Catalysed by homoserine dehydrogenase: BSPP4475_06910, BSPP4475_13850. Alternatively: L-Homoserine + NADP+ <=> L-Aspartate 4-semialdehyde + NADPH + H+ (R01775, EC 1.1.1.3). Catalysed by homoserine dehydrogenase: BSPP4475_06910, BSPP4475_13850.
(4) L-Homoserine => O-Phospho-L-homoserine. ATP + L-Homoserine <=> ADP + O-Phospho-L-homoserine (R01771, EC 2.7.1.39). Catalysed by homoserine kinase: thrB (BSPP4475_13840).
(5) O-Phospho-L-homoserine => L-Threonine. O-Phospho-L-homoserine + H2O <=> L-Threonine + Orthophosphate (R01466, EC 4.2.3.1). Catalysed by threonine synthase: thrC (BSPP4475_13845).

## Glycine cleavage system (module M00621, complete in this genome)
(1) Glycine + Lipoylprotein <=> [Protein]-S8-aminomethyldihydrolipoyllysine + CO2 (R03425, EC 1.4.4.2). Catalysed by glycine cleavage system P protein (glycine dehydrogenase) subunit 1: gcvPA (BSPP4475_11870); glycine cleavage system P protein (glycine dehydrogenase) subunit 2: gcvPB (BSPP4475_11865).
(2) [Protein]-S8-aminomethyldihydrolipoyllysine + Tetrahydrofolate <=> Dihydrolipoylprotein + 5,10-Methylenetetrahydrofolate + Ammonia (R04125, EC 2.1.2.10). Catalysed by glycine cleavage system T protein (aminomethyltransferase): gcvT (BSPP4475_11875).
(3) Dihydrolipoylprotein => Lipoylprotein. Dihydrolipoylprotein + NAD+ <=> Lipoylprotein + NADH + H+ (R03815, EC 1.8.1.4). Catalysed by dihydrolipoyl dehydrogenase: lpdA (BSPP4475_03195), lpdA (BSPP4475_09555), lpdA (BSPP4475_11530).
(4) From the substrate of step 2: Glycine + Tetrahydrofolate => Ammonia + 5,10-Methylenetetrahydrofolate. Glycine + Tetrahydrofolate + NAD+ <=> 5,10-Methylenetetrahydrofolate + Ammonia + CO2 + NADH + H+ (R01221, EC 1.4.1.27). Catalysed by glycine cleavage system P protein (glycine dehydrogenase) subunit 1: gcvPA; glycine cleavage system P protein (glycine dehydrogenase) subunit 2: gcvPB; dihydrolipoyl dehydrogenase: lpdA; glycine cleavage system T protein (aminomethyltransferase): gcvT; glycine cleavage system H protein: gcvH (BSPP4475_03465).

## Betaine degradation, bacteria, betaine => pyruvate (module M00975, partly present)
(1) Betaine => N,N-Dimethylglycine. Reaction R13016.
(2) N,N-Dimethylglycine => Sarcosine. Reaction R01564 or R01565 or R13028.
(3) Sarcosine => Glycine. Sarcosine + H2O + Oxygen <=> Glycine + Formaldehyde + Hydrogen peroxide (R00610, EC 1.5.3.1). Catalysed by sarcosine oxidase: solA (BSPP4475_17515).
(4) Glycine <=> L-Serine. 5,10-Methylenetetrahydrofolate + Glycine + H2O <=> Tetrahydrofolate + L-Serine (R00945, EC 2.1.2.1). Catalysed by glycine hydroxymethyltransferase: BSPP4475_01075.
(5) L-Serine => Pyruvate. L-Serine <=> Pyruvate + Ammonia (R00220, EC 4.3.1.17, 4.3.1.19). Catalysed by L-serine dehydratase: sdaAB (BSPP4475_07185), sdaAA (BSPP4475_07190), BSPP4475_10005; threonine dehydratase: ilvA (BSPP4475_17080).

## Further reactions
  3-Phospho-D-glycerate <=> 3-Phosphonooxypyruvate. 3-Phospho-D-glycerate + NAD+ <=> 3-Phosphonooxypyruvate + NADH + H+ (R01513, EC 1.1.1.95). Catalysed by D-3-phosphoglycerate dehydrogenase / 2-oxoglutarate reductase: BSPP4475_08735, serA (BSPP4475_11255).
  L-Cystathionine <=> L-Cysteine. L-Cystathionine + H2O <=> L-Cysteine + Ammonia + 2-Oxobutanoate (R01001, EC 4.4.1.1). Catalysed by cystathionine gamma-lyase / homocysteine desulfhydrase: BSPP4475_03825.
  Glycine <=> L-2-Amino-3-oxobutanoic acid. Acetyl-CoA + Glycine <=> CoA + L-2-Amino-3-oxobutanoic acid (R00371, EC 2.3.1.29). Catalysed by glycine C-acetyltransferase: bioF (BSPP4475_10350).
  L-Threonine => 2-Oxobutanoate. L-Threonine <=> 2-Oxobutanoate + Ammonia (R00996, EC 4.3.1.19). Catalysed by threonine dehydratase: ilvA.
  L-Serine <=> D-Serine (R00589, EC 5.1.1.10). Catalysed by amino-acid racemase: BSPP4475_14555.
  L-Serine => Phosphatidylserine. CDP-diacylglycerol + L-Serine <=> CMP + Phosphatidylserine (R01800, EC 2.7.8.8). Catalysed by CDP-diacylglycerol---serine O-phosphatidyltransferase: pssA (BSPP4475_19780).
  L-Serine => L-Tryptophan. L-Serine + Indoleglycerol phosphate <=> L-Tryptophan + D-Glyceraldehyde 3-phosphate + H2O (R02722, EC 4.2.1.20). Catalysed by tryptophan synthase alpha chain: trpA (BSPP4475_10950); tryptophan synthase beta chain: trpB (BSPP4475_10955).
  D-Glycerate <=> Hydroxypyruvate. D-Glycerate + NAD+ <=> Hydroxypyruvate + NADH + H+ (R01388, EC 1.1.1.81). Catalysed by glyoxylate/hydroxypyruvate/2-ketogluconate reductase: BSPP4475_08715.
  D-Glycerate <=> Hydroxypyruvate. D-Glycerate + NADP+ <=> Hydroxypyruvate + NADPH + H+ (R01392, EC 1.1.1.79, 1.1.1.81). Catalysed by glyoxylate/hydroxypyruvate/2-ketogluconate reductase: BSPP4475_08715.
  D-Glycerate => 2-Phospho-D-glycerate. D-Glycerate + ATP <=> 2-Phospho-D-glycerate + ADP (R08572, EC 2.7.1.165). Catalysed by glycerate 2-kinase: BSPP4475_18945.
  2-Phospho-D-glycerate <=> 3-Phospho-D-glycerate (R01518, EC 5.4.2.12). Catalysed by 2,3-bisphosphoglycerate-independent phosphoglycerate mutase: gpmI (BSPP4475_02590).

## Modules complete in this genome
  Threonine biosynthesis, aspartate => homoserine => threonine (M00018)
  Glycine cleavage system (M00621)
